Pathway: Lipoic acid metabolism - Arsenophonus endosymbiont of Aphis craccivora
KEGG pathway aed00785
Organism: Arsenophonus endosymbiont of Aphis craccivora (Prokaryotes > Bacteria > Enterobacteria > Arsenophonus)
The steps and any description are KEGG's general ones. This genome's genes are matched to them by orthology.
Class: Metabolism > Metabolism of cofactors and vitamins

[Pyruvate oxidation, pyruvate => acetyl-CoA (module M00307, complete in this genome)]
Step 1: Pyruvate + Thiamin diphosphate => 2-(alpha-Hydroxyethyl)thiamine diphosphate. Pyruvate + Thiamin diphosphate <=> 2-(alpha-Hydroxyethyl)thiamine diphosphate + CO2 (R00014, EC 1.2.4.1). Catalysed by pyruvate dehydrogenase E1 component: aceE (E3U36_05780).
Step 2: 2-(alpha-Hydroxyethyl)thiamine diphosphate + Enzyme N6-(lipoyl)lysine <=> [Dihydrolipoyllysine-residue acetyltransferase] S-acetyldihydrolipoyllysine + Thiamin diphosphate (R03270, EC 1.2.4.1). Catalysed by pyruvate dehydrogenase E1 component: aceE.
Step 3: [Dihydrolipoyllysine-residue acetyltransferase] S-acetyldihydrolipoyllysine => Acetyl-CoA + Enzyme N6-(dihydrolipoyl)lysine. Acetyl-CoA + Enzyme N6-(dihydrolipoyl)lysine <=> CoA + [Dihydrolipoyllysine-residue acetyltransferase] S-acetyldihydrolipoyllysine (R02569, EC 2.3.1.12). Catalysed by pyruvate dehydrogenase E2 component (dihydrolipoyllysine-residue acetyltransferase): aceF (E3U36_05775).
  Alternative to steps 1-3: Pyruvate => Acetyl-CoA. Pyruvate + CoA + NAD+ <=> Acetyl-CoA + CO2 + NADH + H+ (R00209, EC 1.2.1.104). Catalysed by pyruvate dehydrogenase E1 component: aceE; dihydrolipoyl dehydrogenase: lpdA (E3U36_05770); pyruvate dehydrogenase E2 component (dihydrolipoyllysine-residue acetyltransferase): aceF.
Step 4: Enzyme N6-(dihydrolipoyl)lysine <=> Enzyme N6-(lipoyl)lysine. Enzyme N6-(dihydrolipoyl)lysine + NAD+ <=> Enzyme N6-(lipoyl)lysine + NADH + H+ (R07618, EC 1.8.1.4). Catalysed by dihydrolipoyl dehydrogenase: lpdA.

[Lipoic acid biosynthesis, plants and bacteria, octanoyl-ACP => dihydrolipoyl-E2/H (module M00881, complete in this genome)]
Step 1: Octanoyl-[acp] => [Lipoyl-carrier protein E2]-N6-octanoyl-L-lysine. Octanoyl-[acp] + Lipoyl-carrier protein E2 <=> [Lipoyl-carrier protein E2]-N6-octanoyl-L-lysine + Acyl-carrier protein (R12427, EC 2.3.1.181). Catalysed by lipoyl(octanoyl) transferase: lipB (E3U36_00270).
Step 2: [Lipoyl-carrier protein E2]-N6-octanoyl-L-lysine => Enzyme N6-(dihydrolipoyl)lysine. [Lipoyl-carrier protein E2]-N6-octanoyl-L-lysine + [Fe-S] cluster scaffold protein carrying a [4Fe-4S]2+ cluster + 2 S-Adenosyl-L-methionine + 2 Reduced [2Fe-2S] ferredoxin + 8 H+ <=> Enzyme N6-(dihydrolipoyl)lysine + [Fe-S] cluster scaffold protein + 2 Hydrogen sulfide + 4 Fe2+ + 2 L-Methionine + 2 5'-Deoxyadenosine + 2 Oxidized [2Fe-2S] ferredoxin (R12423, EC 2.8.1.8). Catalysed by lipoyl synthase: lipA (E3U36_00275).
Step 3: From the substrate of step 1: Octanoyl-[acp] => [Glycine cleavage system H]-N6-octanoyl-L-lysine. Octanoyl-[acp] + Glycine cleavage system H <=> [Glycine cleavage system H]-N6-octanoyl-L-lysine + Acyl-carrier protein (R12428, EC 2.3.1.181). Catalysed by lipoyl(octanoyl) transferase: lipB.
Step 4: [Glycine cleavage system H]-N6-octanoyl-L-lysine => Dihydrolipoylprotein. [Glycine cleavage system H]-N6-octanoyl-L-lysine + [Fe-S] cluster scaffold protein carrying a [4Fe-4S]2+ cluster + 2 S-Adenosyl-L-methionine + 2 Reduced [2Fe-2S] ferredoxin + 8 H+ <=> Dihydrolipoylprotein + [Fe-S] cluster scaffold protein + 2 Hydrogen sulfide + 4 Fe2+ + 2 L-Methionine + 2 5'-Deoxyadenosine + 2 Oxidized [2Fe-2S] ferredoxin (R12424, EC 2.8.1.8). Catalysed by lipoyl synthase: lipA.

[Further reactions]
  Dihydrolipoylprotein <=> Lipoylprotein. Dihydrolipoylprotein + NAD+ <=> Lipoylprotein + NADH + H+ (R03815, EC 1.8.1.4). Catalysed by dihydrolipoyl dehydrogenase: lpdA.
  2-Oxoglutarate + Thiamin diphosphate => 3-Carboxy-1-hydroxypropyl-ThPP. 2-Oxoglutarate + Thiamin diphosphate <=> 3-Carboxy-1-hydroxypropyl-ThPP + CO2 (R00621, EC 1.2.4.2). Catalysed by 2-oxoglutarate dehydrogenase E1 component: sucA (E3U36_03405).
  3-Carboxy-1-hydroxypropyl-ThPP + Enzyme N6-(lipoyl)lysine <=> [Dihydrolipoyllysine-residue succinyltransferase] S-succinyldihydrolipoyllysine + Thiamin diphosphate (R03316, EC 1.2.4.2). Catalysed by 2-oxoglutarate dehydrogenase E1 component: sucA.
  [Dihydrolipoyllysine-residue succinyltransferase] S-glutaryldihydrolipoyllysine => Enzyme N6-(dihydrolipoyl)lysine + Glutaryl-CoA. Glutaryl-CoA + Enzyme N6-(dihydrolipoyl)lysine <=> CoA + [Dihydrolipoyllysine-residue succinyltransferase] S-glutaryldihydrolipoyllysine (R02571, EC 2.3.1.61). Catalysed by 2-oxoglutarate dehydrogenase E2 component (dihydrolipoamide succinyltransferase): odhB (E3U36_03410).
  [Dihydrolipoyllysine-residue succinyltransferase] S-succinyldihydrolipoyllysine => Succinyl-CoA + Enzyme N6-(dihydrolipoyl)lysine. Succinyl-CoA + Enzyme N6-(dihydrolipoyl)lysine <=> CoA + [Dihydrolipoyllysine-residue succinyltransferase] S-succinyldihydrolipoyllysine (R02570, EC 2.3.1.61). Catalysed by 2-oxoglutarate dehydrogenase E2 component (dihydrolipoamide succinyltransferase): odhB.

[Compounds on the reference map, across all species]
CO2; Ammonia; Pyruvate; Acetyl-CoA; 2-Oxoglutarate; Glycine; Thiamin diphosphate; Succinyl-CoA; Tetrahydrofolate; 3-Methyl-2-oxobutanoic acid; 5,10-Methylenetetrahydrofolate; 4-Methyl-2-oxopentanoate; 2-Oxoadipate; Glutaryl-CoA; 2-Methylpropanoyl-CoA; (S)-3-Methyl-2-oxopentanoic acid; [Protein]-S8-aminomethyldihydrolipoyllysine; Octanoyl-CoA; Lipoylprotein; Dihydrolipoate; 3-Methylbutanoyl-CoA; Dihydrolipoylprotein; 2-(alpha-Hydroxyethyl)thiamine diphosphate; 3-Carboxy-1-hydroxypropyl-ThPP; Octanoyl-[acp]; [Dihydrolipoyllysine-residue succinyltransferase] S-glutaryldihydrolipoyllysine; Octanoic acid; Enzyme N6-(lipoyl)lysine; Enzyme N6-(dihydrolipoyl)lysine; 3-Methyl-1-hydroxybutyl-ThPP; [Dihydrolipoyllysine-residue (2-methylpropanoyl)transferase] S-(3-methylbutanoyl)dihydrolipoyllysine; 2-Methyl-1-hydroxypropyl-ThPP; [Dihydrolipoyllysine-residue (2-methylpropanoyl)transferase] S-(2-methylpropanoyl)dihydrolipoyllysine; 2-Methyl-1-hydroxybutyl-ThPP; [Dihydrolipoyllysine-residue (2-methylpropanoyl)transferase] S-(2-methylbutanoyl)dihydrolipoyllysine; (S)-2-Methylbutanoyl-CoA; Lipoyl-AMP; (R)-Lipoate; [Dihydrolipoyllysine-residue succinyltransferase] S-succinyldihydrolipoyllysine; [Dihydrolipoyllysine-residue acetyltransferase] S-acetyldihydrolipoyllysine; [Glycine cleavage system H]-N6-octanoyl-L-lysine; [Lipoyl-carrier protein E2]-N6-octanoyl-L-lysine; Dihydrolipoyl-AMP; 4-Carboxy-1-hydroxybutyryl-ThPP

[Modules complete in this genome]
  Pyruvate oxidation, pyruvate => acetyl-CoA (M00307)
  Lipoic acid biosynthesis, plants and bacteria, octanoyl-ACP => dihydrolipoyl-E2/H (M00881)

[Related pathways]
  Citrate cycle (TCA cycle); Fatty acid biosynthesis; Glycine, serine and threonine metabolism; Valine, leucine and isoleucine degradation; Lysine degradation; Pyruvate metabolism
